Xylene degradation in Sulfurihydrogenibium sp. (strain YO3AOP1)
Subsystem of Path2Models BMID000000141332, a genome-scale metabolic model of Sulfurihydrogenibium sp. (strain YO3AOP1). It holds 2 reactions and 2 genes.
The model assigns no subsystems; reactions are grouped by the KEGG pathway of their KEGG reaction, so a group may be only a fragment of its pathway. Arrows are two-way because the pipeline did not curate directions.

- 2-Hydroxy-5-methyl-cis,cis-muconate ⇌ 5-methyl-2-oxo-3-hexene-1,6-dioate in the intracellular. 2-Hydroxy-5-methyl-cis,cis-muconate 2-Oxo-5-methyl-cis-muconate isomerase (EC 5.3.2.-), encoded by SYO3AOP1_0200.
- H(+) + NADH(2-) + acetyl-CoA(4-) ⇌ CoA + acetaldehyde + NAD(+) in the intracellular. acetaldehyde:NAD+ oxidoreductase (CoA-acetylating) (EC 1.2.1.10), encoded by MetaCyc_GI6I_1119_MONOMER.